Starch and sucrose metabolism in Saccharomyces cerevisiae S288C
Subsystem of allMatrix (Yeast-Species-GEMs, otherchanges), a genome-scale metabolic model of Saccharomyces cerevisiae S288C. It holds 19 reactions and 57 genes.

1. alpha,alpha-trehalase (r_0193), EC 3.2.1.28
   H2O + trehalose => 2 D-glucose  (vacuole)
   Genes: ATH1 or NTH2

2. alpha-glucosidase (r_0198), EC 3.2.1.10, 3.2.1.20
   H2O + maltose => 2 D-glucose  (cytoplasm)
   Genes: IMA2 or yHMPu5000034749_Lipomyces_mesembrius@Seq_187 or yHMPu5000034761_Lipomyces_lipofer@Seq_483 or Lipomyces_starkeyi@Seq_8594 or yHMPu5000034950_Citeromyces_hawaiiensis@Seq_1909 or Lipomyces_starkeyi@Seq_4367 or yHMPu5000034761_Lipomyces_lipofer@Seq_5342 or yHMPu5000034749_Lipomyces_mesembrius@Seq_1020 or Arthrobotrys_oligospora@Seq_1534 or yHMPu5000034760_Lipomyces_kononenkoae@Seq_5795 or yHMPu5000034761_Lipomyces_lipofer@Seq_2576 or yHMPu5000034675_Blastobotrys_mokoenaii@Seq_4360 or Kuraishia_capsulata@Seq_12 or yHMPu5000035674_Kregervanrija_delftensis@Seq_1300 or Aspergillus_nidulans@Seq_5838 or yHMPu5000041678_Debaryomyces_prosopidis@Seq_3265 or yHMPu5000034754_Lipomyces_arxii@Seq_4260 or yHMPu5000034761_Lipomyces_lipofer@Seq_2248 or yHMPu5000034761_Lipomyces_lipofer@Seq_1374 or Metschnikowia_arizonensis@Seq_4652 or yHMPu5000034761_Lipomyces_lipofer@Seq_981 or Metschnikowia_cerradonensis@Seq_2033 or Metschnikowia_cerradonensis@Seq_2312 or yHMPu5000026142_Citeromyces_matritensis@Seq_1149 or yHMPu5000026137_Ambrosiozyma_ambrosiae@Seq_2433 or Metschnikowia_hamakuensis@Seq_5036 or Lipomyces_starkeyi@Seq_89 or yHMPu5000034952_Citeromyces_siamensis@Seq_9979 or Botrytis_cinerea@Seq_10177 or Metschnikowia_ipomoeae@Seq_5124 or Lipomyces_starkeyi@Seq_958 or yHMPu5000034952_Citeromyces_siamensis@Seq_674

3. hexokinase (D-glucose:ATP) (r_0534), EC 2.7.1.1, 2.7.1.2
   ATP + D-glucose => ADP + D-glucose 6-phosphate + H+  (cytoplasm)
   Genes: NGK1 or EMI2 or HXK2

4. alpha,alpha-trehalose-phosphate synthase (UDP-forming) (r_0195), EC 2.4.1.15, 3.1.3.12
   D-glucose 6-phosphate + UDP-D-glucose => alpha,alpha-trehalose 6-phosphate + H+ + UDP  (cytoplasm)
   Genes: TPS1 and TPS2 and TSL1

5. trehalose-phosphatase (r_1051), EC 2.4.1.15, 3.1.3.12
   alpha,alpha-trehalose 6-phosphate + H2O => phosphate + trehalose  (cytoplasm)
   Genes: TPS1 and TPS2 and TSL1

6. alpha,alpha-trehalase (r_0194), EC 3.2.1.28
   H2O + trehalose => 2 D-glucose  (cytoplasm)
   Genes: NTH2

7. glucose-6-phosphate isomerase (r_0467), EC 5.3.1.9
   D-glucose 6-phosphate <=> D-fructose 6-phosphate  (cytoplasm)
   Genes: PGI1

8. phosphoglucomutase (r_0888), EC 5.4.2.2
   D-glucose 6-phosphate <=> D-glucose 1-phosphate  (cytoplasm)
   Genes: PGM1

9. UTP-glucose-1-phosphate uridylyltransferase (r_1084), EC 2.7.7.9
   D-glucose 1-phosphate + H+ + UTP <=> diphosphate + UDP-D-glucose  (cytoplasm)
   Genes: YHL012W or UGP1

10. 1,3-beta-glucan synthase (r_0005), EC 2.4.1.34
   UDP-D-glucose [cytoplasm] => (1->3)-beta-D-glucan [cell envelope] + H+ [cytoplasm] + UDP [cytoplasm]
   Genes: GSC2 or (GSC2 and ELO2)

11. glycogen (starch) synthase (r_0510), EC 2.4.1.11, 2.4.1.186
   H2O + UDP-D-glucose => glycogen + H+ + UDP  (cytoplasm)
   Genes: GSY1 and GLG1

12. glucan 1,4-alpha-glucosidase (r_0463), EC 2.4.1.25, 3.2.1.33
   glycogen + H2O => D-glucose  (cytoplasm)
   Genes: GDB1

13. glycogen phosphorylase (r_0511), EC 2.4.1.1
   glycogen + phosphate => D-glucose 1-phosphate  (cytoplasm)
   Genes: GPH1

14. exo-1,3-beta-glucan glucohydrase (r_0370), EC 3.2.1.58, 3.2.1.6
   (1->3)-beta-D-glucan + H2O => D-glucose  (extracellular)
   Genes: EXG2 or BGL2 or EXG1 or DSE4

15. glucan 1,4-alpha-glucosidase, vacuole (r_0464), EC 3.2.1.3
   glycogen + H2O => D-glucose  (vacuole)
   Genes: SGA1

16. hexokinase (D-fructose:ATP) (r_0533), EC 2.7.1.1
   ATP + D-fructose => ADP + D-fructose 6-phosphate + H+  (cytoplasm)
   Genes: NGK1 or HXK2

17. hexokinase (D-mannose:ATP) (r_0535), EC 2.7.1.1
   ATP + D-mannose => ADP + D-mannose 6-phosphate + H+  (cytoplasm)
   Genes: NGK1 or HXK2

18. phosphopentomutase (r_0907), EC 5.4.2.2, 5.4.2.7
   alpha-D-ribose 1-phosphate(2-) <=> ribose-5-phosphate  (cytoplasm)
   Genes: PGM1 or PRM15

19. sucrose hydrolyzing enxyme (r_1024), EC 3.2.1.26
   H2O + sucrose => D-fructose + D-glucose  (extracellular)
   Genes: SUC2